Organism: Cereibacter ovatus. Proteins placed by automatic annotation (unreviewed entries).

Other members. Genes: opgG (SAMN05878503_101340, A0A285CJD1), SAMN05878503_105139 (A0A285CRL9)

Pathway: osmoregulated periplasmic glucan (OPG) biosynthesis (glycan metabolism) in Cereibacter ovatus.
